Organism: Leptosomus discolor. Proteins placed by automatic annotation (unreviewed entries).

Sub-pathway: AMP from 3',5'-cyclic AMP
Step 1 of 1: 3',5'-cyclic-AMP phosphodiesterase (EC 3.1.4.53). Genes: N330_05293 (A0A091P8V0), N330_08774 (A0A091PJF7), N330_03287 (A0A091Q398)
  3',5'-cyclic AMP + H2O = AMP + H(+) [RHEA:25277]

Not placed at a step:
Other members. Genes: N330_13600 (A0A091Q4L8)

Pathway: 3',5'-cyclic AMP degradation (purine metabolism) in Leptosomus discolor.
